# Glyoxylate and dicarboxylate metabolism - Streptomyces ferrugineus
KEGG pathway sfeu00630
Organism: Streptomyces ferrugineus (Prokaryotes > Bacteria > Actinomycetota > Streptomyces)
The steps and any description are KEGG's general ones. This genome's genes are matched to them by orthology.
Only part of this genome's gene assignments is listed here.
Class: Metabolism > Carbohydrate metabolism

[Propanoyl-CoA metabolism, propanoyl-CoA => succinyl-CoA (module M00741, complete in this genome)]
(1) Propanoyl-CoA => (S)-Methylmalonyl-CoA. ATP + Propanoyl-CoA + HCO3- <=> ADP + Orthophosphate + (S)-Methylmalonyl-CoA (R01859, EC 6.4.1.3). Catalysed by propionyl-CoA carboxylase beta subunit: IM697_40505; acetyl-CoA/propionyl-CoA/long-chain acyl-CoA carboxylase, biotin carboxylase, biotin carboxyl carrier protein: IM697_39190; propionyl-CoA/long-chain acyl-CoA carboxylase carboxyl transferase subunit: IM697_39160; acyl-CoA carboxylase epsilon subunit: IM697_39165.
(2) (S)-Methylmalonyl-CoA => (R)-Methylmalonyl-CoA. (R)-Methylmalonyl-CoA <=> (S)-Methylmalonyl-CoA (R02765, EC 5.1.99.1). Catalysed by methylmalonyl-CoA/ethylmalonyl-CoA epimerase: mce (IM697_36390).
(3) (R)-Methylmalonyl-CoA <=> Succinyl-CoA (R00833, EC 5.4.99.2). Catalysed by methylmalonyl-CoA mutase: IM697_31090, scpA (IM697_31095); methylmalonyl-CoA mutase, N-terminal domain: IM697_39475.

[Glyoxylate cycle (module M00012, partly present)]
(1) Acetyl-CoA + Oxaloacetate <=> Citrate. Citrate + CoA <=> Acetyl-CoA + H2O + Oxaloacetate (R00351, EC 2.3.3.1). Catalysed by citrate synthase: IM697_04025, IM697_07440, IM697_33965, IM697_33970.
(2) Citrate <=> cis-Aconitate. Citrate <=> cis-Aconitate + H2O (R01325, EC 4.2.1.3). Catalysed by aconitate hydratase: IM697_22055, acnA (IM697_33265).
(3) cis-Aconitate <=> Isocitrate. Isocitrate <=> cis-Aconitate + H2O (R01900, EC 4.2.1.3). Catalysed by aconitate hydratase: IM697_22055, acnA.
(4) Isocitrate => Glyoxylate. Reaction R00479.
(5) Acetyl-CoA + Glyoxylate <=> (S)-Malate. (S)-Malate + CoA <=> Acetyl-CoA + H2O + Glyoxylate (R00472, EC 2.3.3.9). Catalysed by malate synthase: IM697_31545.
(6) (S)-Malate <=> Oxaloacetate. (S)-Malate + NAD+ <=> Oxaloacetate + NADH + H+ (R00342, EC 1.1.1.37). Catalysed by malate dehydrogenase: IM697_39915.

[Further reactions]
- Acetyl-CoA => Acetoacetyl-CoA. 2 Acetyl-CoA <=> CoA + Acetoacetyl-CoA (R00238, EC 2.3.1.16, 2.3.1.9). Catalysed by acetyl-CoA C-acetyltransferase: IM697_05560, IM697_09950, IM697_11825, IM697_26045, IM697_28630, IM697_36385, IM697_41370.
- (2S)-Ethylmalonyl-CoA <=> (2R)-Ethylmalonyl-CoA (R09979, EC 5.1.99.1). Catalysed by methylmalonyl-CoA/ethylmalonyl-CoA epimerase: mce.
- (2R)-Ethylmalonyl-CoA <=> (2S)-Methylsuccinyl-CoA (R09292, EC 5.4.99.63). Catalysed by ethylmalonyl-CoA mutase: IM697_30280.
- 2-Phosphoglycolate => Glycolate. 2-Phosphoglycolate + H2O <=> Glycolate + Orthophosphate (R01334, EC 3.1.3.18). Catalysed by phosphoglycolate phosphatase: IM697_03045, IM697_03675.
- Glycolate + Oxygen <=> Glyoxylate + Hydrogen peroxide (R00475, EC 1.1.3.15). Catalysed by glycolate dehydrogenase FAD-linked subunit: IM697_06460.
- Hydrogen peroxide => Oxygen. 2 Hydrogen peroxide <=> Oxygen + 2 H2O (R00009, EC 1.11.1.6). Catalysed by catalase: IM697_30010, IM697_31670.
- Glycine => L-Serine. 5,10-Methylenetetrahydrofolate + Glycine + H2O <=> Tetrahydrofolate + L-Serine (R00945, EC 2.1.2.1). Catalysed by glycine hydroxymethyltransferase: IM697_16430, IM697_30430, IM697_35950, IM697_36550, IM697_39730, IM697_42490.
- Glycine => Ammonia. Glycine + Tetrahydrofolate + NAD+ <=> 5,10-Methylenetetrahydrofolate + Ammonia + CO2 + NADH + H+ (R01221, EC 1.4.1.27). Catalysed by glycine cleavage system P protein (glycine dehydrogenase): gcvP (IM697_15905); dihydrolipoyl dehydrogenase: lpdA (IM697_10955), lpdA (IM697_18820); glycine cleavage system T protein (aminomethyltransferase): gcvT (IM697_35940); glycine cleavage system H protein: gcvH (IM697_16425), gcvH (IM697_35945).
- Glyoxylate => 2-Hydroxy-3-oxopropanoate. 2 Glyoxylate <=> 2-Hydroxy-3-oxopropanoate + CO2 (R00013, EC 4.1.1.47). Catalysed by tartronate-semialdehyde synthase: gcl (IM697_31675).
- Formyl-CoA => Oxalyl-CoA + Formate. Formyl-CoA + Oxalate <=> Formate + Oxalyl-CoA (R07290, EC 2.8.3.16). Catalysed by formyl-CoA transferase: frc (IM697_29670).
- 2-Oxoglutarate + Glyoxylate => 2-Hydroxy-3-oxoadipate. 2-Hydroxy-3-oxoadipate + CO2 <=> 2-Oxoglutarate + Glyoxylate (R00474, EC 2.2.1.5). Catalysed by multifunctional 2-oxoglutarate metabolism enzyme: IM697_37090.
- Glycolate => Glyoxylate. Glycolate + Acceptor <=> Glyoxylate + Reduced acceptor (R00476, EC 1.1.99.14). Catalysed by glycolate dehydrogenase FAD-linked subunit: IM697_06460.
- L-Glutamate => L-Glutamine. ATP + L-Glutamate + Ammonia <=> ADP + Orthophosphate + L-Glutamine (R00253, EC 6.3.1.2). Catalysed by glutamine synthetase: glnA (IM697_10625), IM697_10805, glnA (IM697_10850), IM697_14525, IM697_27580.
- Hydroxypyruvate <=> 2-Hydroxy-3-oxopropanoate (R01394, EC 5.3.1.22). Catalysed by hydroxypyruvate isomerase: IM697_31660.
- D-Glycerate <=> 2-Hydroxy-3-oxopropanoate. D-Glycerate + NAD+ <=> 2-Hydroxy-3-oxopropanoate + NADH + H+ (R01745, EC 1.1.1.60). Catalysed by 2-hydroxy-3-oxopropionate reductase: IM697_31665.
- D-Glycerate <=> 2-Hydroxy-3-oxopropanoate. D-Glycerate + NADP+ <=> 2-Hydroxy-3-oxopropanoate + NADPH + H+ (R01747, EC 1.1.1.60). Catalysed by 2-hydroxy-3-oxopropionate reductase: IM697_31665.
- D-Glycerate => 2-Phospho-D-glycerate. D-Glycerate + ATP <=> 2-Phospho-D-glycerate + ADP (R08572, EC 2.7.1.165). Catalysed by glycerate 2-kinase: IM697_11140, IM697_30350.
- Acetate => Acetyl-CoA. ATP + Acetate + CoA <=> AMP + Diphosphate + Acetyl-CoA (R00235, EC 6.2.1.1). Catalysed by acetyl-CoA synthetase: IM697_31700, acs (IM697_42815).
- 4-Hydroxy-2-oxoglutarate <=> Pyruvate + Glyoxylate (R00470, EC 4.1.3.42). Catalysed by 2-dehydro-3-deoxyphosphogluconate aldolase / (4S)-4-hydroxy-2-oxoglutarate aldolase: eda (IM697_10185), IM697_21370.
- N-Formylderivatives => Formate. 10-Formyltetrahydrofolate + H2O <=> Formate + Tetrahydrofolate (R00944, EC 3.5.1.10). Catalysed by formyltetrahydrofolate deformylase: purU (IM697_04105), purU (IM697_16390).
- meso-Tartaric acid <=> 2-Hydroxy-3-oxosuccinate. meso-Tartaric acid + NAD+ <=> 2-Hydroxy-3-oxosuccinate + NADH + H+ (R02545, EC 1.1.1.93). Catalysed by tartrate dehydrogenase/decarboxylase / D-malate dehydrogenase: IM697_22345.
- (R,R)-Tartaric acid <=> 2-Hydroxy-3-oxosuccinate. (R,R)-Tartaric acid + NAD+ <=> 2-Hydroxy-3-oxosuccinate + NADH + H+ (R06180, EC 1.1.1.93). Catalysed by tartrate dehydrogenase/decarboxylase / D-malate dehydrogenase: IM697_22345.

[Modules complete in this genome]
- Propanoyl-CoA metabolism, propanoyl-CoA => succinyl-CoA (M00741)
- Glycine cleavage system (M00621)
